L-homocysteine biosynthesis in Mycolicibacterium fallax

Class: Amino-acid biosynthesis. Proteins placed by automatic annotation (unreviewed entries).

Sub-pathway: L-homocysteine from S-adenosyl-L-homocysteine
Step 1 of 1: adenosylhomocysteinase (EC 3.13.2.1). Genes: ahcY (AWC04_08910, A0A1X1RFA5)
  S-adenosyl-L-homocysteine + H2O = L-homocysteine + adenosine [RHEA:21708]
